Organism: Solanum tuberosum
Source: MapMan bin assignment (Mercator4 v7, UniTato)

Mannan O-acetyltransferase *(MOAT) (2):
Soltu.DM.01G034730, Soltu.DM.08G028800

Endo-beta-1,4-mannanase *(MAN) (18):
Soltu.DM.12G029540, Soltu.DM.01G005500, Soltu.DM.04G035710, Soltu.DM.07G019930, Soltu.DM.01G005510, Soltu.DM.10G004160, Soltu.DM.12G029380, Soltu.DM.12G029410, Soltu.DM.12G029620, Soltu.DM.02G024830, Soltu.DM.06G021240, PGSC0003DMG400015313, Soltu.DM.06G021250, Soltu.DM.10G018520, Soltu.DM.06G021220, Soltu.DM.12G029440, Soltu.DM.11G000740, Soltu.DM.12G029570

MapMan bin: Cell wall organisation > hemicellulose > heteromannan > modification and degradation
Identifier: 21.2.3.2
Parent bin: Cell wall organisation > hemicellulose > heteromannan
Child terms with annotated genes: Cell wall organisation > hemicellulose > heteromannan > modification and degradation > mannan O-acetyltransferase *(MOAT) (2); Cell wall organisation > hemicellulose > heteromannan > modification and degradation > endo-beta-1,4-mannanase *(MAN) (18)
